AMP biosynthesis via salvage pathway in Epibacterium ulvae

Class: Purine metabolism. Proteins placed by automatic annotation (unreviewed entries).

Sub-pathway: AMP from ADP
Step 1 of 1: adenylate kinase (EC 2.7.4.3). Genes: adk (SAMN04488118_11917, A0A1G5RID8)
  AMP + ATP = 2 ADP [RHEA:12973]

Sub-pathway: AMP from adenine
Step 1 of 1: adenine phosphoribosyltransferase (EC 2.4.2.7). Genes: apt (SAMN04488118_10873, A0A1G5R3P3)
  AMP + diphosphate = 5-phospho-alpha-D-ribose 1-diphosphate + adenine [RHEA:16609]
